One subsystem of EMBL GEMs Buchnera aphidicola str Bp Baizongia pistaciae, a genome-scale metabolic model of Buchnera aphidicola str Bp Baizongia pistaciae: 51 reactions and 1 gene.
The model file names no subsystems; reactions are grouped by the subsystem or pathway that their identifiers have in BiGG, VMH, KEGG or MetaCyc, so a group may be only a fragment of its pathway.

1. 2-acyl-glycerophospho-ethanolamine acyltransferase (n-C12:0)
   2-Acyl-sn-glycero-3-phosphoethanolamine (n-C12:0) + ATP + Dodecanoate (n-C12:0) → AMP + Phosphatidylethanolamine (didodecanoyl, n-C12:0) + Diphosphate  (cytosol)

2. 2-acyl-glycerophospho-ethanolamine acyltransferase (n-C14:0)
   2-Acyl-sn-glycero-3-phosphoethanolamine (n-C14:0) + ATP + Tetradecanoate (n-C14:0) → AMP + Phosphatidylethanolamine (ditetradecanoyl, n-C14:0) + Diphosphate  (cytosol)

3. 2-acyl-glycerophospho-ethanolamine acyltransferase (n-C16:0), EC 2.3.1.40
   2-Acyl-sn-glycero-3-phosphoethanolamine (n-C16:0) + ATP + Hexadecanoate (n-C16:0) → AMP + Phosphatidylethanolamine (dihexadecanoyl, n-C16:0) + Diphosphate  (cytosol)

4. 2-acyl-glycerophospho-ethanolamine acyltransferase (n-C16:1)
   2-Acyl-sn-glycero-3-phosphoethanolamine (n-C16:1) + ATP + Hexadecenoate (n-C16:1) → AMP + Phosphatidylethanolamine (dihexadec-9enoyl, n-C16:1) + Diphosphate  (cytosol)

5. 2-acyl-glycerophospho-glycerol acyltransferase (n-C14:0)
   2-Acyl-sn-glycero-3-phosphoglycerol (n-C14:0) + ATP + Tetradecanoate (n-C14:0) → AMP + Phosphatidylglycerol (ditetradecanoyl, n-C14:0) + Diphosphate  (cytosol)

6. 2-acyl-glycerophospho-glycerol acyltransferase (n-C16:1)
   2-Acyl-sn-glycero-3-phosphoglycerol (n-C16:1) + ATP + Hexadecenoate (n-C16:1) → AMP + Phosphatidylglycerol (dihexadec-9-enoyl, n-C16:1) + Diphosphate  (cytosol)

7. Acyl-(acyl carrier protein):phosphate acyltransferase (C18:0)
   H+ + Octadecanoyl-ACP (n-C18:0ACP) + Phosphate → Acyl carrier protein + Octadecanoyl-phosphate (n-C18:0)  (cytosol)

8. Acylphosphatase (C18:0)
   H2O + Octadecanoyl-phosphate (n-C18:0) → 2 H+ + Octadecanoate (n-C18:0) + Phosphate  (cytosol)

9. 2-acyl-glycerophospho-ethanolamine acyltransferase (n-C18:0), EC 2.3.1.40
   2-Acyl-sn-glycero-3-phosphoethanolamine (n-C18:0) + ATP + Octadecanoate (n-C18:0) → AMP + Phosphatidylethanolamine (dioctadecanoyl, n-C18:0) + Diphosphate  (cytosol)

10. Diacylglycerol kinase (n-C14:1)
   1,2-Diacyl-sn-glycerol (ditetradec-7-enoyl, n-C14:1) + ATP → ADP + H+ + 1,2-ditetradec-7-enoyl-sn-glycerol 3-phosphate  (cytosol)

11. CDP-diacylglycerol synthetase (n-C14:1), EC 2.7.7.41
   CTP + H+ + 1,2-ditetradec-7-enoyl-sn-glycerol 3-phosphate → CDP-1,2-ditetradec-7-enoylglycerol + Diphosphate  (cytosol)

12. Phosphatidylglycerol synthase (n-C14:1)
   CDP-1,2-ditetradec-7-enoylglycerol + Glycerol 3-phosphate → CMP + H+ + Phosphatidylglycerophosphate (ditetradec-7-enoyl, n-C14:1)  (cytosol)

13. Phosphatidylglycerol phosphate phosphatase (n-C14:1)
   H2O + Phosphatidylglycerophosphate (ditetradec-7-enoyl, n-C14:1) → Phosphatidylglycerol (ditetradec-7-enoyl, n-C14:1) + Phosphate  (cytosol)

14. Diacylglycerol kinase (n-C16:0), EC 2.7.1.107
   1,2-Diacyl-sn-glycerol (dihexadecanoyl, n-C16:0) + ATP → ADP + H+ + 1,2-dihexadecanoyl-sn-glycerol 3-phosphate  (cytosol)

15. CDP-diacylglycerol synthetase (n-C16:0), EC 2.7.7.41
   CTP + H+ + 1,2-dihexadecanoyl-sn-glycerol 3-phosphate → CDP-1,2-dihexadecanoylglycerol + Diphosphate  (cytosol)

16. Phosphatidylglycerol synthase (n-C16:0), EC 2.7.8.5
   CDP-1,2-dihexadecanoylglycerol + Glycerol 3-phosphate → CMP + H+ + Phosphatidylglycerophosphate (dihexadecanoyl, n-C16:0)  (cytosol)

17. Phosphatidylglycerol phosphate phosphatase (n-C16:0), EC 3.1.3.27
   H2O + Phosphatidylglycerophosphate (dihexadecanoyl, n-C16:0) → Phosphatidylglycerol (dihexadecanoyl, n-C16:0) + Phosphate  (cytosol)

18. Diacylglycerol kinase (n-C18:0)
   1,2-Diacyl-sn-glycerol (dioctadecanoyl, n-C18:0) + ATP → ADP + H+ + 1,2-dioctadecanoyl-sn-glycerol 3-phosphate  (cytosol)

19. CDP-diacylglycerol synthetase (n-C18:0), EC 2.7.7.41
   CTP + H+ + 1,2-dioctadecanoyl-sn-glycerol 3-phosphate → CDP-1,2-dioctadecanoylglycerol + Diphosphate  (cytosol)

20. Phosphatidylglycerol synthase (n-C18:0), EC 2.7.8.5
   CDP-1,2-dioctadecanoylglycerol + Glycerol 3-phosphate → CMP + H+ + Phosphatidylglycerophosphate (dioctadecanoyl, n-C18:0)  (cytosol)

21. Phosphatidylglycerol phosphate phosphatase (n-C18:0), EC 3.1.3.27
   H2O + Phosphatidylglycerophosphate (dioctadecanoyl, n-C18:0) → Phosphatidylglycerol (dioctadecanoyl, n-C18:0) + Phosphate  (cytosol)

22. Diacylglycerol kinase (n-C18:1)
   1,2-Diacyl-sn-glycerol (dioctadec-11-enoyl, n-C18:1) + ATP → ADP + H+ + 1,2-dioctadec-11-enoyl-sn-glycerol 3-phosphate  (cytosol)

23. CDP-diacylglycerol synthetase (n-C18:1), EC 2.7.7.41
   CTP + H+ + 1,2-dioctadec-11-enoyl-sn-glycerol 3-phosphate → CDP-1,2-dioctadec-11-enoylglycerol + Diphosphate  (cytosol)

24. Phosphatidylglycerol synthase (n-C18:1), EC 2.7.8.5
   CDP-1,2-dioctadec-11-enoylglycerol + Glycerol 3-phosphate → CMP + H+ + Phosphatidylglycerophosphate (dioctadec-11-enoyl, n-C18:1)  (cytosol)

25. Phosphatidylglycerol phosphate phosphatase (n-C18:1), EC 3.1.3.27
   H2O + Phosphatidylglycerophosphate (dioctadec-11-enoyl, n-C18:1) → Phosphatidylglycerol (dioctadec-11-enoyl, n-C18:1) + Phosphate  (cytosol)

26. Glycerophosphodiester phosphodiesterase (Glycerophosphoglycerol), EC 3.1.4.46
   Glycerophosphoglycerol + H2O → Glycerol + Glycerol 3-phosphate + H+  (cytosol)

27. Glycerol-3-phosphate acyltransferase (C18:1), EC 2.3.1.15
   Glycerol 3-phosphate + Cis-octadec-11-enoyl-[acyl-carrier protein] (n-C18:1) → 1-octadec-11-enoyl-sn-glycerol 3-phosphate + Acyl carrier protein  (cytosol)

28. 1-octadec-7-enoyl-sn-glycerol 3-phosphate O-acyltransferase (n-C18:1), EC 2.3.1.51
   1-octadec-11-enoyl-sn-glycerol 3-phosphate + Cis-octadec-11-enoyl-[acyl-carrier protein] (n-C18:1) → Acyl carrier protein + 1,2-dioctadec-11-enoyl-sn-glycerol 3-phosphate  (cytosol)

29. Lysophospholipase L2 (2-acylglycerophosphotidate, n-C18:1)
   2-octadec-11-enoyl-sn-glycerol 3-phosphate + H2O → Glycerol 3-phosphate + 2 H+ + Octadecenoate (n-C18:1)  (cytosol)

30. 2-acyl-glycerophospho-ethanolamine acyltransferase (n-C18:1)
   2-Acyl-sn-glycero-3-phosphoethanolamine (n-C18:1) + ATP + Octadecenoate (n-C18:1) → AMP + Phosphatidylethanolamine (dioctadec-11-enoyl, n-C18:1) + Diphosphate  (cytosol)

31. Phospholipase A1 (phosphatidylethanolamine, n-C12:0) (periplasm)
   H2O + Phosphatidylethanolamine (didodecanoyl, n-C12:0) → 2-Acyl-sn-glycero-3-phosphoethanolamine (n-C12:0) + Dodecanoate (n-C12:0) + H+  (periplasm)

32. Phospholipase A1 (phosphatidylethanolamine, n-C14:0) (periplasm)
   H2O + Phosphatidylethanolamine (ditetradecanoyl, n-C14:0) → 2-Acyl-sn-glycero-3-phosphoethanolamine (n-C14:0) + H+ + Tetradecanoate (n-C14:0)  (periplasm)

33. Phospholipase A1 (phosphatidylethanolamine, n-C16:0) (periplasm), EC 3.1.1.32
   H2O + Phosphatidylethanolamine (dihexadecanoyl, n-C16:0) → 2-Acyl-sn-glycero-3-phosphoethanolamine (n-C16:0) + H+ + Hexadecanoate (n-C16:0)  (periplasm)

34. Phospholipase A1 (phosphatidylethanolamine, n-C16:1) (periplasm)
   H2O + Phosphatidylethanolamine (dihexadec-9enoyl, n-C16:1) → 2-Acyl-sn-glycero-3-phosphoethanolamine (n-C16:1) + H+ + Hexadecenoate (n-C16:1)  (periplasm)

35. Phospholipase A1 (phosphatidylethanolamine, n-C18:0) (periplasm), EC 3.1.1.32
   H2O + Phosphatidylethanolamine (dioctadecanoyl, n-C18:0) → 2-Acyl-sn-glycero-3-phosphoethanolamine (n-C18:0) + H+ + Octadecanoate (n-C18:0)  (periplasm)

36. Phospholipase A1 (phosphatidylethanolamine, n-C18:1) (periplasm)
   H2O + Phosphatidylethanolamine (dioctadec-11-enoyl, n-C18:1) → 2-Acyl-sn-glycero-3-phosphoethanolamine (n-C18:1) + H+ + Octadecenoate (n-C18:1)  (periplasm)

37. Phospholipase A1 (phosphatidylglycerol, n-C14:0) (periplasm)
   H2O + Phosphatidylglycerol (ditetradecanoyl, n-C14:0) → 2-Acyl-sn-glycero-3-phosphoglycerol (n-C14:0) + H+ + Tetradecanoate (n-C14:0)  (periplasm)

38. Phospholipase A1 (phosphatidylglycerol, n-C16:1) (periplasm)
   H2O + Phosphatidylglycerol (dihexadec-9-enoyl, n-C16:1) → 2-Acyl-sn-glycero-3-phosphoglycerol (n-C16:1) + H+ + Hexadecenoate (n-C16:1)  (periplasm)

39. Cardiolipin hydrolase (periplasm, n-C14:1)
   Cardiolipin (tetratetradec-7-enoyl, n-C14:1) + H2O → H+ + 1,2-ditetradec-7-enoyl-sn-glycerol 3-phosphate + Phosphatidylglycerol (ditetradec-7-enoyl, n-C14:1)  (periplasm)

40. Phosphatidate phosphatase (periplasmic, n-C14:1)
   H2O + 1,2-ditetradec-7-enoyl-sn-glycerol 3-phosphate → 1,2-Diacyl-sn-glycerol (ditetradec-7-enoyl, n-C14:1) + Phosphate  (periplasm)

41. Cardiolipin synthase (periplasmic, n-C14:1)
   2 Phosphatidylglycerol (ditetradec-7-enoyl, n-C14:1) ⇌ Cardiolipin (tetratetradec-7-enoyl, n-C14:1) + Glycerol  (periplasm)
   Genes: WP_011091381.1

42. Cardiolipin synthase (periplasmic, n-C16:0)
   2 Phosphatidylglycerol (dihexadecanoyl, n-C16:0) ⇌ Cardiolipin (tetrahexadecanoyl, n-C16:0) + Glycerol  (periplasm)
   Genes: WP_011091381.1

43. Cardiolipin hydrolase (periplasm, n-C16:0)
   Cardiolipin (tetrahexadecanoyl, n-C16:0) + H2O → H+ + 1,2-dihexadecanoyl-sn-glycerol 3-phosphate + Phosphatidylglycerol (dihexadecanoyl, n-C16:0)  (periplasm)

44. Phosphatidate phosphatase (periplasmic, n-C16:0), EC 3.1.3.4
   H2O + 1,2-dihexadecanoyl-sn-glycerol 3-phosphate → 1,2-Diacyl-sn-glycerol (dihexadecanoyl, n-C16:0) + Phosphate  (periplasm)

45. Cardiolipin synthase (periplasmic, n-C18:0)
   2 Phosphatidylglycerol (dioctadecanoyl, n-C18:0) ⇌ Cardiolipin (tetraoctadecanoyl, n-C18:0) + Glycerol  (periplasm)
   Genes: WP_011091381.1

46. Cardiolipin hydrolase (periplasm, n-C18:0)
   Cardiolipin (tetraoctadecanoyl, n-C18:0) + H2O → H+ + 1,2-dioctadecanoyl-sn-glycerol 3-phosphate + Phosphatidylglycerol (dioctadecanoyl, n-C18:0)  (periplasm)

47. Phosphatidate phosphatase (periplasmic, n-C18:0)
   H2O + 1,2-dioctadecanoyl-sn-glycerol 3-phosphate → 1,2-Diacyl-sn-glycerol (dioctadecanoyl, n-C18:0) + Phosphate  (periplasm)

48. Cardiolipin synthase (periplasmic, n-C18:1)
   2 Phosphatidylglycerol (dioctadec-11-enoyl, n-C18:1) ⇌ Cardiolipin (tetraoctadec-11-enoyl, n-C18:1) + Glycerol  (periplasm)
   Genes: WP_011091381.1

49. Cardiolipin hydrolase (periplasm, n-C18:1)
   Cardiolipin (tetraoctadec-11-enoyl, n-C18:1) + H2O → H+ + 1,2-dioctadec-11-enoyl-sn-glycerol 3-phosphate + Phosphatidylglycerol (dioctadec-11-enoyl, n-C18:1)  (periplasm)

50. Phosphatidate phosphatase (periplasmic, n-C18:1)
   H2O + 1,2-dioctadec-11-enoyl-sn-glycerol 3-phosphate → 1,2-Diacyl-sn-glycerol (dioctadec-11-enoyl, n-C18:1) + Phosphate  (periplasm)

51. Phospholipase A1 (phosphatidate, n-C18:1) (periplasm)
   H2O + 1,2-dioctadec-11-enoyl-sn-glycerol 3-phosphate → 2-octadec-11-enoyl-sn-glycerol 3-phosphate + Octadecenoate (n-C18:1)  (periplasm)

Subsystem: Glycerophospholipid metabolism